Pyridoxal 5'-phosphate salvage in Castanea mollissima

Class: Cofactor metabolism. Proteins placed by automatic annotation (unreviewed entries).

Sub-pathway: pyridoxal 5'-phosphate from pyridoxamine 5'-phosphate
Step 1 of 1: NAD(P)H-hydrate epimerase (EC 5.1.99.6). Genes: CMV_000317 (A0A8J4S3T3)
  (6R)-NADPHX = (6S)-NADPHX [RHEA:32227]
  (6R)-NADHX = (6S)-NADHX [RHEA:32215]

Not placed at a step:
Other members. Genes: CMV_028255 (A0A8J4Q849)
